MapMan bin: Lipid metabolism > glycerolipid biosynthesis > triacylglycerol > acyl-CoA:diacylglycerol acyltransferase activities > acyl-CoA:diacylglycerol acyltransferase (DGAT1)
Species: Erigeron canadensis
Database: MapMan bin assignment (PLAZA 5.0)
Identifier: 5.2.3.1.1
Parent bin: Lipid metabolism > glycerolipid biosynthesis > triacylglycerol > acyl-CoA:diacylglycerol acyltransferase activities

Genes assigned to this bin (1):
- ECA234G2403
